MapMan bin: Redox homeostasis > reactive carbonyl scavenging > oxylipin carbonyl degradation > plastidial oxoene reductase (ceQORH)
Species: Arabidopsis thaliana
Database: MapMan bin assignment (MapMan store resource 532)
Identifier: 10.7.1.1
Parent bin: Redox homeostasis > reactive carbonyl scavenging > oxylipin carbonyl degradation

Genes assigned to this bin (1):
- AT4G13010 (Oxidoreductase, zinc-binding dehydrogenase family protein)
